One subsystem of 441162.11 (emmamglass/ProbioticsAndWomensHealth), a genome-scale metabolic model of Burkholderia oklahomensis C6786: 4 reactions and 7 genes.
The model file names no subsystems; reactions are grouped by the subsystem or pathway that their identifiers have in BiGG, VMH, KEGG or MetaCyc, so a group may be only a fragment of its pathway.
Gene identifiers with a prefix, such as boc:BG90_4768, appear to be sequence matches in KEGG and can belong to other species.

reaction | equation | compartment | EC | gene rule | PMID
Beta-D-Glucosyl-2-Coumarinate Glucohydrolase | beta-D-Glucosyl-2-coumarinate + H2O <-> beta-D-Glucose + 2-Coumarinate | cytosol | 3.2.1.21 | boc:BG90_4768 or now:GBF35_11770 or noa:BKM31_32915 or lxy:O159_27230 or cai:Caci_4651 | -
phenylacrylic acid decarboxylase | 4-Coumarate + H+ -> 4-Vinylphenol + CO2 | cytosol | 4.1.1.- | bok:DM82_2754 | -
rxn02415 | Caffeate + H+ -> 3,4-Dihydroxystyrene + CO2 | cytosol | 4.1.1.- | bok:DM82_2754 | -
S-Adenosyl-L-Methionine:Caffeoyl-Coa 3-O-Methyltransferase | 5-Hydroxyferuloyl-CoA + S-Adenosyl-L-methionine <-> Sinapoyl-CoA + S-Adenosyl-homocysteine + H+ | cytosol | 2.1.1.104 | rrs:RoseRS_2965 | -

Genes: boc:BG90_4768, now:GBF35_11770, noa:BKM31_32915, lxy:O159_27230, cai:Caci_4651, bok:DM82_2754, rrs:RoseRS_2965

Subsystem: Phenylpropanoid biosynthesis